Pathway: ABC transporters - Cutibacterium granulosum
KEGG pathway cgrn02010
Organism: Cutibacterium granulosum (Prokaryotes > Bacteria > Actinomycetota > Cutibacterium)
The steps and any description are KEGG's general ones. This genome's genes are matched to them by orthology.
Class: Environmental Information Processing > Membrane transport

[Interactions and regulation (reference wiring, genes placed by orthology)]
- Orthophosphate is linked to the complex of pstB3 + pstA + pstC + pstS2 (relation type not given).
- Alkanesulfonate is linked to the complex of ssuB + cmpB + 4412665_00984 [ssuA] (relation type not given).
- L-Glutamate is linked to glnQ (relation type not given).
- Maltose/Maltodextrin is linked to ugpC (relation type not given).
- Betaine/Choline/L-Proline is linked to the complex of proV + proW + opuAC (relation type not given).
- Galactose oligosaccharide/Cyclomaltodextrin/Maltodextrin is linked to ugpC (relation type not given).
- Melibiose/Raffinose/Isomaltotriose is linked to ugpC (relation type not given).
- Mannitol/D-Sorbitol is linked to ugpC (relation type not given).
- D-Methionine is linked to the complex of metN + metP + metQ (relation type not given).
- Sucrose/Maltose/alpha,alpha-Trehalose is linked to ugpC (relation type not given).
- Oligopeptide is linked to the complex of gsiA_3 + gsiA_2 + gsiD_1 + dppB + oppA (relation type not given).
- alpha,alpha-Trehalose/Maltose is linked to the complex of ycjP_3 + malF + 4412665_01650 [thuE] (relation type not given).
- Glutathione is linked to the complex of gsiA_1 + oppC + oppB + nikA_1 (relation type not given).
- Cellobiose is linked to ugpC (relation type not given).
- alpha-1,5-L-Arabinobiose/alpha-1,5-L-Arabinotriose/alpha-1,5-L-Arabinotetraose is linked to ugpC (relation type not given).
- Chitobiose is linked to ugpC (relation type not given).
- D-Glucose/D-Mannose is linked to the complex of ugpC + ycjP_1 + ugpA + 4412665_00143 [gtsA] (relation type not given).
- Adenosine/Inosine/Uridine is linked to the complex of tmpC + 4412665_00737 [nupC] + rbsA + alsC (relation type not given).
- Cobalt ion is linked to the complex of cbiQ + cbiM + ecfA1 + cbiN (relation type not given).
- Nickel is linked to the complex of cbiQ + cbiM + ecfA1 (relation type not given).
- Biotin is linked to the complex of bioN + bioM + bioY (relation type not given).
- Biotin is linked to the complex of 4412665_00773 [ecfT] + bioY (relation type not given).

[Genes]
- 4412665_00984: ABC-type taurine transport system, periplasmic component [K15553]
- cmpB (4412665_00985): Bicarbonate transport system permease protein CmpB [K15554]
- ssuB (4412665_00986): Aliphatic sulfonates import ATP-binding protein SsuB [K15555; EC 7.6.2.14]
- opuAC (4412665_01582): Glycine betaine-binding protein precursor [K02002]
- proW (4412665_01583): Glycine betaine/L-proline transport system permease protein proW [K02001]
- proV (4412665_01584): Glycine betaine/L-proline transport ATP-binding protein ProV [K02000; EC 7.6.2.9]
- ugpC (4412665_00739): sn-glycerol-3-phosphate import ATP-binding protein UgpC [K10112; EC 7.5.2.-]
- 4412665_01650: Probable ABC transporter-binding protein DR_1438 precursor [K10236]
- malF (4412665_01651): Maltose transport system permease protein malF [K10237]
- ycjP_3 (4412665_01652): Inner membrane ABC transporter permease protein ycjP [K10238]
- tmpC (4412665_00734): Purine nucleoside receptor A [K07335]
- alsC (4412665_00736): D-allose transport system permease protein AlsC [K23535]
- 4412665_00737: ABC-type uncharacterized transport system, permease component [K23536]
- rbsA (4412665_00735): Ribose import ATP-binding protein RbsA [K23537]
- 4412665_00143: P39 [K17315]
- ugpA (4412665_00142): sn-glycerol-3-phosphate transport system permease protein ugpA [K17316]
- ycjP_1 (4412665_00141): Inner membrane ABC transporter permease protein ycjP [K17317]
- pstS2 (4412665_00181): Phosphate-binding protein pstS 2 precursor [K02040]
- pstC (4412665_00182): Phosphate transport system permease protein pstC [K02037]
- pstA (4412665_00183): Phosphate transport system permease protein pstA [K02038]
- pstB3 (4412665_00184): Phosphate import ATP-binding protein PstB 3 [K02036; EC 7.3.2.1]
- glnQ (4412665_00516): Glutamine transport ATP-binding protein GlnQ [K10008; EC 7.4.2.1]
- metQ (4412665_01828): D-methionine-binding lipoprotein metQ precursor [K02073]
- metP (4412665_01830): Methionine import system permease protein MetP [K02072]
- metN (4412665_01829): Methionine import ATP-binding protein MetN [K02071]
- oppA (4412665_00270): Stage 0 sporulation protein KA [K15580]
- dppB (4412665_00271): Dipeptide transport system permease protein dppB [K15581]
- gsiD_1 (4412665_00272): Glutathione transport system permease protein gsiD [K15582]
- gsiA_2 (4412665_00273): Glutathione import ATP-binding protein GsiA [K15583]
- gsiA_3 (4412665_00274): Glutathione import ATP-binding protein GsiA [K10823]
- nikA_1 (4412665_00020): Nickel-binding periplasmic protein precursor [K13889]
- oppB (4412665_00023): Oligopeptide transport system permease protein oppB [K13890]
- oppC (4412665_00022): Oligopeptide transport system permease protein oppC [K13891]
- gsiA_1 (4412665_00021): Glutathione import ATP-binding protein GsiA [K13892]
- cbiN (4412665_00766): Energy-coupling factor transporter probable substrate-capture protein CbiN [K02009]
- cbiM (4412665_00765): Energy-coupling factor transporter probable substrate-capture protein CbiM [K02007]
- cbiQ (4412665_00767): Energy-coupling factor transporter transmembrane protein CbiQ [K02008]
- ecfA1 (4412665_00768): Energy-coupling factor transporter ATP-binding protein EcfA 1 [K02006]
- bioY (4412665_01517): Biotin ECF transporter S component BioY [K03523]
- bioN (4412665_01515): Energy-coupling factor transporter transmembrane protein BioN [K16783]
- bioM (4412665_01516): Biotin transport ATP-binding protein BioM [K16784; EC 7.6.2.-]
- 4412665_00773: ABC-type cobalt transport system, permease component CbiQ and related transporters [K16785]
- ftsX (4412665_01479): Cell division protein FtsX [K09811]
- ftsE (4412665_01480): Cell division ATP-binding protein FtsE [K09812]
- irtA (4412665_00776): Iron import ATP-binding/permease protein IrtA [K14698; EC 7.-.-.-]
- irtB (4412665_00777): Iron import ATP-binding/permease protein IrtB [K14699; EC 7.-.-.-]
- 4412665_00573: Putative multidrug export ATP-binding/permease protein SAV1866 [K18887]
- yheH_2 (4412665_00572): Probable multidrug resistance ABC transporter ATP-binding/permease protein YheH [K18888]
- yheH_1 (4412665_00567): Probable multidrug resistance ABC transporter ATP-binding/permease protein YheH [K16012]
- cydD (4412665_00568): ATP-binding/permease protein CydD [K16013]
